Phosphatidylglycerol biosynthesis in Blautia liquoris

Class: Phospholipid metabolism. Proteins placed by automatic annotation (unreviewed entries).

Sub-pathway: phosphatidylglycerol from CDP-diacylglycerol
Step 1 of 2: CDP-diacylglycerol--glycerol-3-phosphate 1-phosphatidyltransferase (EC 2.7.8.5). Genes: pgsA (INP51_06735, A0A7M2RKV1)
  a CDP-1,2-diacyl-sn-glycerol + sn-glycerol 3-phosphate = a 1,2-diacyl-sn-glycero-3-phospho-(1'-sn-glycero-3'-phosphate) + CMP + H(+) [RHEA:12593]
